UMP biosynthesis via salvage pathway in Streptomyces mangrovi

Class: Pyrimidine metabolism. Proteins placed by automatic annotation (unreviewed entries).

Sub-pathway: UMP from uracil
Step 1 of 1: uracil phosphoribosyltransferase (EC 2.4.2.9). Genes: upp (SAMN05192584_12247, A0A1I4IZK9)
  UMP + diphosphate = 5-phospho-alpha-D-ribose 1-diphosphate + uracil [RHEA:13017]
